A KEGG organism pathway
Organism: Vibrio fluvialis (Prokaryotes > Bacteria > other Gammaproteobacteria > Vibrio)
Genes are placed on KEGG's reference pathway by orthology. The organism may not use every step.
Only part of this genome's gene assignments is listed here.

## Genes
petA (AL536_17945): ubiquinol-cytochrome c reductase iron-sulfur subunit [K00411; EC 7.1.1.8]
AL536_06050: arginase [K01476; EC 3.5.3.1]
AL536_14050: type III PLP-dependent enzyme [K01581; EC 4.1.1.17]

Name of this pathway: Efferocytosis - Vibrio fluvialis
KEGG pathway vfl04148
Class: Cellular Processes > Transport and catabolism
